Organism: Corynebacterium wankanglinii. Proteins placed by automatic annotation (unreviewed entries).

Sub-pathway: AMP from ADP
Step 1 of 1: adenylate kinase (EC 2.7.4.3). Genes: adk (HMA55_02350, A0A7H0KAX1)
  AMP + ATP = 2 ADP [RHEA:12973]

Sub-pathway: AMP from adenine
Step 1 of 1: adenine phosphoribosyltransferase (EC 2.4.2.7). Genes: apt (HMA55_03855, A0A7H0K8L5)
  AMP + diphosphate = 5-phospho-alpha-D-ribose 1-diphosphate + adenine [RHEA:16609]

Pathway: AMP biosynthesis via salvage pathway (purine metabolism) in Corynebacterium wankanglinii.
